Organism: Mus musculus (translated from human by orthology)

Regulation collected from pathway and interaction resources:
Atm (Serine-protein kinase ATM) acts on [this gene product] [SPIKE; PMID 17525332]
E2f4 (Transcription factor E2F4) regulates transcription of [this gene product] [HTRIdb; PMID 17531812]
Foxp3 (Forkhead box protein P3) regulates transcription of [this gene product] [HTRIdb; PMID 20554955]
Binding partners, no direction known: Rac2 [SPIKE; PMID 20936779]

Target: Cfap36
Identifier: Q8C6E0
Protein name: Cilia- and flagella-associated protein 36